MapMan bin: Phytohormone action
Species: Olea europaea
Database: MapMan bin assignment (PLAZA 5.0)
Identifier: 11
Child terms with annotated genes: Phytohormone action > abscisic acid (80); Phytohormone action > signalling peptides (184); Phytohormone action > auxin (143); Phytohormone action > brassinosteroid (56); Phytohormone action > cytokinin (95); Phytohormone action > ethylene (56); Phytohormone action > gibberellin (54); Phytohormone action > jasmonic acid (40); Phytohormone action > salicylic acid (11); Phytohormone action > strigolactone (33)

Phytohormone action > abscisic acid (80):
- Oeu001419.1
- Oeu001593.1
- Oeu004001.3
- Oeu004166.1
- Oeu004938.1
- Oeu006471.2
- Oeu007186.1
- Oeu007573.1
- Oeu008920.1
- Oeu010266.2
- Oeu010828.1
- Oeu011537.1
- Oeu011555.1
- Oeu013090.1
- Oeu013612.1
- Oeu013712.1
- Oeu014053.1
- Oeu015088.1
- Oeu015507.1
- Oeu017173.1
- Oeu017652.1
- Oeu017946.1
- Oeu018038.1
- Oeu019435.1
- Oeu022133.1
- Oeu022634.1
- Oeu022873.1
- Oeu023581.1
- Oeu023753.1
- Oeu024633.1
- Oeu026358.1
- Oeu026711.1
- Oeu027894.4
- Oeu028540.1
- Oeu028985.2
- Oeu030820.1
- Oeu031769.1
- Oeu031955.2
- Oeu032085.1
- Oeu032282.1
- Oeu032728.1
- Oeu033556.1
- Oeu033612.1
- Oeu033613.1
- Oeu034140.1
- Oeu035066.1
- Oeu036341.2
- Oeu036617.1
- Oeu038568.1
- Oeu038725.1
- Oeu039915.1
- Oeu039977.1
- Oeu040102.1
- Oeu042456.1
- Oeu043113.1
- Oeu043565.1
- Oeu043566.1
- Oeu044507.2
- Oeu046632.1
- Oeu046778.1
- Oeu047088.2
- Oeu047116.1
- Oeu047823.1
- Oeu048380.1
- Oeu048824.1
- Oeu049975.1
- Oeu050691.1
- Oeu051475.1
- Oeu051496.1
- Oeu052364.1
- Oeu053046.1
- Oeu053804.1
- Oeu054752.1
- Oeu057770.1
- Oeu058193.2
- Oeu058431.1
- Oeu058709.1
- Oeu060980.1
- Oeu062066.1
- Oeu063378.1

Phytohormone action > signalling peptides (184):
Oeu041273.1 Oeu022305.1 Oeu056429.1 Oeu012158.1 Oeu012679.1 Oeu016428.1 Oeu057368.1 Oeu047214.1 Oeu024213.1 Oeu043356.1 Oeu005539.1 Oeu063845.1 Oeu030196.1 Oeu023771.1 Oeu064249.1 Oeu047665.1 Oeu029526.1 Oeu058318.1 Oeu000918.2 Oeu060178.1 Oeu052164.1 Oeu048347.1 Oeu053887.1 Oeu056522.1 Oeu028003.1
Oeu040374.1 Oeu004861.1 Oeu007824.1 Oeu004844.1 Oeu013265.1 Oeu013641.1 Oeu056432.1 Oeu030626.1 Oeu059875.1 Oeu034594.1 Oeu036084.1 Oeu004848.1 Oeu043435.1 Oeu028352.1 Oeu001983.1 Oeu016902.2 Oeu055924.1 Oeu023928.1 Oeu041876.1 Oeu012116.1 Oeu013267.1 Oeu047664.1 Oeu043735.1 Oeu044626.1 Oeu061658.1
Oeu050760.1 Oeu014070.1 Oeu059079.1 Oeu012944.2 Oeu024099.1 Oeu004858.1 Oeu016834.1 Oeu016586.1 Oeu032011.1 Oeu022363.1 Oeu061814.1 Oeu017996.1 Oeu013006.2 Oeu060173.1 Oeu013364.1 Oeu047673.1 Oeu061528.1 Oeu004051.1 Oeu030342.1 Oeu022260.2 Oeu036007.1 Oeu050758.1 Oeu016833.1 Oeu042816.1 Oeu032832.1
Oeu005170.1 Oeu049318.1 Oeu008613.1 Oeu050347.1 Oeu062445.1 Oeu001467.1 Oeu030003.1 Oeu022068.1 Oeu019308.1 Oeu061726.1 Oeu003555.1 Oeu050764.1 Oeu043118.1 Oeu031850.1 Oeu007146.1 Oeu008905.1 Oeu050182.1 Oeu040922.1 Oeu017056.1 Oeu058414.1 Oeu051076.1 Oeu009746.1 Oeu016830.1 Oeu063599.1 Oeu051709.1
Oeu003376.1 Oeu061362.1 Oeu045612.1 Oeu013266.1 Oeu006724.1 Oeu020217.1 Oeu043286.2 Oeu039767.1 Oeu019313.1 Oeu054912.1 Oeu057156.1 Oeu025415.1 Oeu004849.1 Oeu055613.1 Oeu016827.1 Oeu050767.1 Oeu043530.1 Oeu016604.1 Oeu042678.1 Oeu041619.1 Oeu046410.1 Oeu040515.1 Oeu011370.1 Oeu024199.1 Oeu046078.1
Oeu031852.1 Oeu059137.1 Oeu001642.1 Oeu045194.1 Oeu023580.1 Oeu043532.1 Oeu023443.1 Oeu002929.1 Oeu058960.1 Oeu021430.1 Oeu028918.1 Oeu050229.1 Oeu017785.2 Oeu040536.1 Oeu061819.1 Oeu031138.1 Oeu019312.1 Oeu015897.1 Oeu025312.1 Oeu010916.1 Oeu009528.1 Oeu049923.1 Oeu011707.1 Oeu023858.1 Oeu050769.1
Oeu000751.1 Oeu015293.1 Oeu050761.1 Oeu041586.2 Oeu012712.1 Oeu015175.2 Oeu016058.1 Oeu021179.1 Oeu011717.2 Oeu027177.1 Oeu050765.1 Oeu064661.1 Oeu022175.1 Oeu002773.1 Oeu025047.1 Oeu025414.1 Oeu001652.1 Oeu024710.1 Oeu004845.1 Oeu019355.1 Oeu062301.1 Oeu051073.1 Oeu039200.1 Oeu002132.1 Oeu020810.1
Oeu025367.1 Oeu013263.1 Oeu059138.1 Oeu016605.1 Oeu042588.1 Oeu034174.1 Oeu027172.1 Oeu011599.1 Oeu013264.1

Phytohormone action > auxin (143):
- Oeu000289.1
- Oeu000439.1
- Oeu000798.1
- Oeu001306.1
- Oeu002279.1
- Oeu002532.1
- Oeu003385.2
- Oeu003593.1
- Oeu003595.1
- Oeu003596.1
- Oeu004200.1
- Oeu005207.1
- Oeu005211.1
- Oeu005212.1
- Oeu005639.1
- Oeu006801.1
- Oeu007427.1
- Oeu010138.3
- Oeu010139.1
- Oeu010316.1
- Oeu010317.1
- Oeu011155.1
- Oeu011267.1
- Oeu011268.1
- Oeu011830.1
- Oeu012136.2
- Oeu012178.1
- Oeu012281.2
- Oeu012455.1
- Oeu012543.1
- Oeu012625.1
- Oeu012648.1
- Oeu012649.1
- Oeu012941.1
- Oeu013112.1
- Oeu013169.1
- Oeu013477.1
- Oeu014641.1
- Oeu014711.1
- Oeu014857.2
- Oeu014858.1
- Oeu015087.1
- Oeu015194.1
- Oeu015431.1
- Oeu015433.1
- Oeu015443.1
- Oeu016447.1
- Oeu017125.2
- Oeu018174.1
- Oeu019030.1
- Oeu019425.1
- Oeu021031.1
- Oeu022211.1
- Oeu022832.3
- Oeu023081.1
- Oeu024600.1
- Oeu024777.1
- Oeu024833.1
- Oeu024834.1
- Oeu024836.1
- Oeu024838.1
- Oeu024980.1
- Oeu024994.3
- Oeu025175.1
- Oeu025207.1
- Oeu025790.1
- Oeu025792.1
- Oeu026770.1
- Oeu026926.1
- Oeu027182.2
- Oeu027813.2
- Oeu027959.3
- Oeu028828.1
- Oeu029429.1
- Oeu029437.1
- Oeu029762.1
- Oeu031721.1
- Oeu031770.1
- Oeu032494.1
- Oeu032541.1
- Oeu032613.1
- Oeu033234.1
- Oeu033338.2
- Oeu034302.1
- Oeu035762.1
- Oeu036525.1
- Oeu036686.1
- Oeu037380.1
- Oeu038210.1
- Oeu038212.1
- Oeu038447.1
- Oeu038481.1
- Oeu039788.1
- Oeu040361.1
- Oeu040610.1
- Oeu041165.2
- Oeu042168.1
- Oeu042878.1
- Oeu044269.1
- Oeu044336.1
- Oeu045585.1
- Oeu045609.2
- Oeu045863.1
- Oeu046002.2
- Oeu047426.1
- Oeu047472.1
- Oeu047912.1
- Oeu047915.2
- Oeu049181.1
- Oeu050217.1
- Oeu052080.1
- Oeu052097.1
- Oeu052327.1
- Oeu053119.1
- Oeu053394.1
- Oeu053876.1
- Oeu054172.1
- Oeu054438.1
- Oeu056720.1
- Oeu056721.1
- Oeu056939.1
- Oeu057504.1
- Oeu057560.2
- Oeu058120.1
- Oeu058468.1
- Oeu058803.1
- Oeu058876.1
- Oeu059816.3
- Oeu060512.1
- Oeu061236.1
- Oeu061872.1
- Oeu061873.1
- Oeu061874.1
- Oeu062054.1
- Oeu062055.1
- Oeu063941.1
- Oeu064006.1
- Oeu064157.1
- Oeu064159.1
- Oeu064160.1
- Oeu064163.1
- Oeu064214.1
- Oeu064729.3

Phytohormone action > brassinosteroid (56):
Oeu005369.2, Oeu005385.1, Oeu016886.1, Oeu059269.1, Oeu028718.1, Oeu037195.1, Oeu015009.1, Oeu031447.1, Oeu015276.1, Oeu026359.1, Oeu012894.2, Oeu029209.1, Oeu002844.2, Oeu019075.2, Oeu034105.1, Oeu036735.1, Oeu020420.1, Oeu036201.1, Oeu005596.1, Oeu027229.1, Oeu029040.2, Oeu040800.1, Oeu003752.1, Oeu050671.3, Oeu007076.2,
Oeu003406.1, Oeu019605.1, Oeu048125.1, Oeu009170.1, Oeu048826.3, Oeu015008.1, Oeu057397.3, Oeu011539.1, Oeu011558.1, Oeu016736.2, Oeu058052.1, Oeu025188.1, Oeu031216.1, Oeu044838.1, Oeu024158.1, Oeu040929.1, Oeu011325.2, Oeu029670.3, Oeu001974.1, Oeu033406.1, Oeu057287.1, Oeu029881.1, Oeu001453.1, Oeu059268.1, Oeu011898.1,
Oeu021970.1, Oeu047377.1, Oeu042431.1, Oeu028358.1, Oeu031420.1, Oeu031040.1

Phytohormone action > cytokinin (95):
Oeu001357.1, Oeu003754.1, Oeu003894.1, Oeu003928.1, Oeu005334.1, Oeu005685.1, Oeu006060.1, Oeu006220.1, Oeu006434.2, Oeu006793.1, Oeu006919.1, Oeu008173.1, Oeu008213.1, Oeu008304.1, Oeu008906.1, Oeu008908.1, Oeu009368.2, Oeu009536.1, Oeu009626.1, Oeu010297.1, Oeu010508.1, Oeu012346.1, Oeu012660.1, Oeu013233.1, Oeu013989.2,
Oeu014082.1, Oeu015541.1, Oeu015862.1, Oeu015863.1, Oeu015878.1, Oeu016476.1, Oeu017932.1, Oeu017933.1, Oeu017936.1, Oeu017937.1, Oeu017939.1, Oeu019803.1, Oeu020878.2, Oeu023038.1, Oeu023117.1, Oeu023118.1, Oeu023119.1, Oeu023133.1, Oeu023603.1, Oeu024114.1, Oeu024857.1, Oeu025526.1, Oeu026782.1, Oeu026783.1, Oeu026784.1,
Oeu027352.1, Oeu027449.1, Oeu027991.1, Oeu028561.1, Oeu029014.1, Oeu030128.1, Oeu030411.1, Oeu030603.1, Oeu033025.1, Oeu033880.1, Oeu033917.3, Oeu035474.1, Oeu036320.2, Oeu037680.1, Oeu038967.1, Oeu040466.1, Oeu041240.1, Oeu041247.1, Oeu042086.1, Oeu042092.1, Oeu044716.1, Oeu044805.1, Oeu045206.2, Oeu046610.1, Oeu047077.1,
Oeu047880.1, Oeu048863.2, Oeu049143.1, Oeu049496.4, Oeu050471.1, Oeu050643.1, Oeu054703.1, Oeu056315.1, Oeu056316.1, Oeu056317.1, Oeu056322.1, Oeu056323.1, Oeu056324.1, Oeu056666.1, Oeu057717.1, Oeu058144.1, Oeu058580.1, Oeu060374.1, Oeu061788.1, Oeu063775.1

Phytohormone action > ethylene (56):
- Oeu000324.1
- Oeu002054.1
- Oeu003502.2
- Oeu003984.1
- Oeu005332.2
- Oeu006449.1
- Oeu007158.1
- Oeu009355.1
- Oeu013348.1
- Oeu014060.2
- Oeu014315.1
- Oeu014744.1
- Oeu014976.1
- Oeu016389.1
- Oeu016972.1
- Oeu017148.1
- Oeu017149.1
- Oeu017150.1
- Oeu018717.1
- Oeu021469.1
- Oeu021886.1
- Oeu022225.1
- Oeu024028.1
- Oeu024585.1
- Oeu024902.1
- Oeu025129.1
- Oeu026661.1
- Oeu032078.1
- Oeu033118.1
- Oeu033247.1
- Oeu042698.1
- Oeu044200.1
- Oeu045790.1
- Oeu048713.1
- Oeu048808.1
- Oeu049702.1
- Oeu049703.1
- Oeu049707.1
- Oeu049712.1
- Oeu049713.1
- Oeu049840.1
- Oeu050710.1
- Oeu051975.1
- Oeu052130.1
- Oeu052494.1
- Oeu052497.1
- Oeu057299.1
- Oeu058048.2
- Oeu058333.2
- Oeu058430.2
- Oeu058666.1
- Oeu061150.1
- Oeu061884.1
- Oeu063680.1
- Oeu063681.1
- Oeu063687.1

Phytohormone action > gibberellin (54):
- Oeu038050.1
- Oeu044741.1
- Oeu013112.1
- Oeu028454.1
- Oeu013055.2
- Oeu009265.1
- Oeu029969.1
- Oeu019502.1
- Oeu014223.1
- Oeu037833.1
- Oeu047479.1
- Oeu015964.1
- Oeu021903.1
- Oeu031272.1
- Oeu047905.1
- Oeu006808.1
- Oeu034203.1
- Oeu024018.1
- Oeu022879.1
- Oeu020248.1
- Oeu024433.1
- Oeu002217.1
- Oeu028024.1
- Oeu014052.2
- Oeu020016.1
- Oeu052367.1
- Oeu034962.1
- Oeu035253.1
- Oeu030926.1
- Oeu011973.1
- Oeu001368.1
- Oeu021393.1
- Oeu024432.1
- Oeu020234.1
- Oeu057260.2
- Oeu034149.1
- Oeu064360.1
- Oeu038260.1
- Oeu034201.1
- Oeu064695.1
- Oeu008757.1
- Oeu001634.1
- Oeu001304.1
- Oeu030144.1
- Oeu058794.2
- Oeu033675.1
- Oeu052369.1
- Oeu059210.1
- Oeu019675.1
- Oeu039239.1
- Oeu064064.1
- Oeu002694.1
- Oeu058299.1
- Oeu059632.1

Phytohormone action > jasmonic acid (40):
- Oeu063242.1
- Oeu006651.1
- Oeu011197.1
- Oeu050208.1
- Oeu007381.1
- Oeu006652.1
- Oeu040705.1
- Oeu037304.1
- Oeu059751.1
- Oeu030896.1
- Oeu042036.1
- Oeu060636.1
- Oeu030756.1
- Oeu063244.3
- Oeu005159.1
- Oeu049157.2
- Oeu058260.1
- Oeu051617.1
- Oeu037305.1
- Oeu055816.1
- Oeu004681.1
- Oeu025295.1
- Oeu056900.1
- Oeu011095.1
- Oeu063243.1
- Oeu020308.1
- Oeu003711.1
- Oeu063246.1
- Oeu024164.1
- Oeu056910.1
- Oeu007377.1
- Oeu009587.1
- Oeu015612.1
- Oeu000285.1
- Oeu000403.1
- Oeu017443.1
- Oeu056404.1
- Oeu007421.1
- Oeu014909.1
- Oeu055827.1

Phytohormone action > salicylic acid (11):
Oeu004813.1, Oeu006476.1, Oeu008980.1, Oeu015699.1, Oeu015702.1, Oeu022917.1, Oeu034802.1, Oeu043191.1, Oeu048740.1, Oeu050313.1, Oeu056850.1

Phytohormone action > strigolactone (33):
- Oeu002016.1
- Oeu002553.1
- Oeu005839.1
- Oeu013996.1
- Oeu016572.1
- Oeu016573.1
- Oeu018825.1
- Oeu018826.1
- Oeu020575.1
- Oeu022090.1
- Oeu023292.1
- Oeu024950.1
- Oeu027734.1
- Oeu028347.1
- Oeu030720.1
- Oeu033279.1
- Oeu036326.1
- Oeu037492.1
- Oeu037493.1
- Oeu038805.1
- Oeu043527.1
- Oeu044971.2
- Oeu045037.1
- Oeu045038.1
- Oeu045319.1
- Oeu050402.2
- Oeu052238.1
- Oeu052631.1
- Oeu053232.1
- Oeu053608.1
- Oeu054242.1
- Oeu055521.1
- Oeu058996.1
